Organism: Climacteris rufus. Proteins placed by automatic annotation (unreviewed entries).

Sub-pathway: FAD from FMN
Step 1 of 1: FAD synthase (EC 2.7.7.2). Genes: Flad1 (CLIRUF_R13429, A0A7K6R2I0)
  FMN + ATP + H(+) = FAD + diphosphate [RHEA:17237]

Pathway: FAD biosynthesis (cofactor biosynthesis) in Climacteris rufus.
